Organism: Cucumis sativus L.
Source: MapMan bin assignment (PLAZA 5.0)

Genes assigned to this bin (1):
- CsaV3_7G027350

MapMan bin: Chromatin organisation > post-translational histone modification > histone acetylation > NuA4 histone acetyltransferase complex > Piccolo module > component EAF6
Identifier: 12.3.1.1.1.2
Parent bin: Chromatin organisation > post-translational histone modification > histone acetylation > NuA4 histone acetyltransferase complex > Piccolo module
